Pyridoxal phosphate biosynthesis in Alkalimarinus coralli SCSIO 12638

Genome GCF_023650495.1 (Gammaproteobacteria); 4 of 8 orthologous groups present.

- PdxB, 4-phosphoerythronate dehydrogenase (COG1052; EC 1.1.1.290): MY524_RS16730 (WP_250656996.1, 328 aa)
  4-phospho-D-erythronate + NAD(+) = (R)-3-hydroxy-2-oxo-4-phosphooxybutanoate + NADH + H(+)
- dxs, Deoxyxylulose-5-phosphate synthase (COG1154; EC 2.2.1.7): MY524_RS15935 (WP_250656848.1, 652 aa)
  D-glyceraldehyde 3-phosphate + pyruvate + H(+) = 1-deoxy-D-xylulose 5-phosphate + CO2
- pdxA, 4-hydroxy-L-threonine phosphate dehydrogenase PdxA (COG1995; EC 1.1.1.262): MY524_RS07935 (WP_250655350.1, 331 aa)
  4-(phosphooxy)-L-threonine + NAD(+) = 3-amino-2-oxopropyl phosphate + CO2 + NADH
- pdxJ, Pyridoxine 5'-phosphate synthase PdxJ (COG0854; EC 2.6.99.2): MY524_RS18265 (WP_250657286.1, 249 aa)
  3-amino-2-oxopropyl phosphate + 1-deoxy-D-xylulose 5-phosphate = pyridoxine 5'-phosphate + phosphate + 2 H2O + H(+)
Not found in this genome: pdxK (COG2240), pdxH (COG0259), SNZ1 (COG0214), SNZ2 (COG0311)
